A KEGG organism pathway
Organism: Arcobacter defluvii (Prokaryotes > Bacteria > Campylobacterota > Arcobacter)
Derived from the reference map by orthology, which does not show that the pathway is active here.

[Reaction sequence 1]
1) Phosphoenolpyruvate + D-Erythrose 4-phosphate => 2-Dehydro-3-deoxy-D-arabino-heptonate 7-phosphate. Phosphoenolpyruvate + D-Erythrose 4-phosphate + H2O <=> 2-Dehydro-3-deoxy-D-arabino-heptonate 7-phosphate + Orthophosphate (R01826, EC 2.5.1.54). Catalysed by 3-deoxy-7-phosphoheptulonate synthase: aroG (ADFLV_0373).
2) 2-Dehydro-3-deoxy-D-arabino-heptonate 7-phosphate => 3-Dehydroquinate. 2-Dehydro-3-deoxy-D-arabino-heptonate 7-phosphate <=> 3-Dehydroquinate + Orthophosphate (R03083, EC 4.2.3.4). Catalysed by 3-dehydroquinate synthase: aroB (ADFLV_1765).
3) 3-Dehydroquinate <=> 3-Dehydroshikimate. 3-Dehydroquinate <=> 3-Dehydroshikimate + H2O (R03084, EC 4.2.1.10). Catalysed by 3-dehydroquinate dehydratase II: aroD (ADFLV_0634).
4) 3-Dehydroshikimate <=> Shikimate. Shikimate + NADP+ <=> 3-Dehydroshikimate + NADPH + H+ (R02413, EC 1.1.1.25). Catalysed by shikimate dehydrogenase: aroE (ADFLV_1469).
5) Shikimate => Shikimate 3-phosphate. ATP + Shikimate <=> ADP + Shikimate 3-phosphate (R02412, EC 2.7.1.71). Catalysed by shikimate kinase: aroK (ADFLV_0524).
6) Shikimate 3-phosphate <=> 5-O-(1-Carboxyvinyl)-3-phosphoshikimate. Phosphoenolpyruvate + Shikimate 3-phosphate <=> Orthophosphate + 5-O-(1-Carboxyvinyl)-3-phosphoshikimate (R03460, EC 2.5.1.19). Catalysed by 3-phosphoshikimate 1-carboxyvinyltransferase: aroA (ADFLV_2669).
7) 5-O-(1-Carboxyvinyl)-3-phosphoshikimate => Chorismate. 5-O-(1-Carboxyvinyl)-3-phosphoshikimate <=> Chorismate + Orthophosphate (R01714, EC 4.2.3.5). Catalysed by chorismate synthase: aroC (ADFLV_2142).

[Reaction sequence 2]
1) Chorismate => Anthranilate. Chorismate + Ammonia <=> Anthranilate + Pyruvate + H2O (R00985, EC 4.1.3.27). Catalysed by anthranilate synthase component I: trpE (ADFLV_0804); anthranilate synthase component II: trpG (ADFLV_2615). Alternatively: Chorismate + L-Glutamine <=> Anthranilate + Pyruvate + L-Glutamate (R00986, EC 4.1.3.27). Catalysed by anthranilate synthase component I: trpE; anthranilate synthase component II: trpG.
2) Anthranilate <=> N-(5-Phospho-D-ribosyl)anthranilate. N-(5-Phospho-D-ribosyl)anthranilate + Diphosphate <=> Anthranilate + 5-Phospho-alpha-D-ribose 1-diphosphate (R01073, EC 2.4.2.18). Catalysed by anthranilate phosphoribosyltransferase: ADFLV_0505, trpD (ADFLV_1659).
3) N-(5-Phospho-D-ribosyl)anthranilate <=> 1-(2-Carboxyphenylamino)-1-deoxy-D-ribulose 5-phosphate (R03509, EC 5.3.1.24). Catalysed by phosphoribosylanthranilate isomerase: trpF (ADFLV_1025).
4) 1-(2-Carboxyphenylamino)-1-deoxy-D-ribulose 5-phosphate <=> Indoleglycerol phosphate. 1-(2-Carboxyphenylamino)-1-deoxy-D-ribulose 5-phosphate <=> Indoleglycerol phosphate + CO2 + H2O (R03508, EC 4.1.1.48). Catalysed by indole-3-glycerol phosphate synthase: trpC (ADFLV_1035).
5) Indoleglycerol phosphate <=> L-Tryptophan. L-Serine + Indoleglycerol phosphate <=> L-Tryptophan + D-Glyceraldehyde 3-phosphate + H2O (R02722, EC 4.2.1.20). Catalysed by tryptophan synthase alpha chain: trpA (ADFLV_2345); tryptophan synthase beta chain: trpB1 (ADFLV_0844), trpB2 (ADFLV_1677).

[Reaction sequence 3]
1) Chorismate <=> Prephenate (R01715, EC 5.4.99.5). Catalysed by chorismate mutase / prephenate dehydratase: ADFLV_2545, pheA (ADFLV_2729).
2) Prephenate <=> 3-(4-Hydroxyphenyl)pyruvate. Prephenate + NAD+ <=> 3-(4-Hydroxyphenyl)pyruvate + CO2 + NADH + H+ (R01728, EC 1.3.1.12). Catalysed by prephenate dehydrogenase: tyrA (ADFLV_1571).
3) 3-(4-Hydroxyphenyl)pyruvate <=> L-Tyrosine. L-Tyrosine + 2-Oxoglutarate <=> 3-(4-Hydroxyphenyl)pyruvate + L-Glutamate (R00734, EC 2.6.1.1, 2.6.1.9). Catalysed by aspartate aminotransferase: aspB (ADFLV_1089); histidinol-phosphate aminotransferase: hisC (ADFLV_2728).

[Further reactions]
  Prephenate => Phenylpyruvate. Prephenate <=> Phenylpyruvate + H2O + CO2 (R01373, EC 4.2.1.51). Catalysed by chorismate mutase / prephenate dehydratase: ADFLV_2545, pheA.
  Phenylpyruvate <=> L-Phenylalanine. L-Phenylalanine + 2-Oxoglutarate <=> Phenylpyruvate + L-Glutamate (R00694, EC 2.6.1.1, 2.6.1.9). Catalysed by aspartate aminotransferase: aspB; histidinol-phosphate aminotransferase: hisC.
  L-Arogenate => L-Phenylalanine. L-Arogenate <=> L-Phenylalanine + H2O + CO2 (R00691, EC 4.2.1.51). Catalysed by chorismate mutase / prephenate dehydratase: ADFLV_2545, pheA.
  Indoleglycerol phosphate <=> Indole. Indoleglycerol phosphate <=> Indole + D-Glyceraldehyde 3-phosphate (R02340, EC 4.2.1.20). Catalysed by tryptophan synthase alpha chain: trpA; tryptophan synthase beta chain: trpB1, trpB2.
  Indole => L-Tryptophan. L-Serine + Indole <=> L-Tryptophan + H2O (R00674, EC 4.2.1.20). Catalysed by tryptophan synthase alpha chain: trpA; tryptophan synthase beta chain: trpB1, trpB2.

The pathway described above: Phenylalanine, tyrosine and tryptophan biosynthesis - Arcobacter defluvii
KEGG pathway adz00400
Class: Metabolism > Amino acid metabolism

[Modules complete in this genome]
  Shikimate pathway, phosphoenolpyruvate + erythrose-4P => chorismate (M00022)
  Tryptophan biosynthesis, chorismate => tryptophan (M00023)
